# Degradation of flavonoids - Olsenella uli
KEGG pathway ols00946
Organism: Olsenella uli (Prokaryotes > Bacteria > Actinomycetota > Olsenella)
Genes are placed on KEGG's reference pathway by orthology. The organism may not use every step.
Class: Metabolism > Biosynthesis of other secondary metabolites

Reactions:
Luteolin <=> Eriodictyol (R13069). Catalysed by flavone/flavonol reductase: Olsu_1009, Olsu_0520.
Apigenin <=> Naringenin (R13066). Catalysed by flavone/flavonol reductase: Olsu_1009, Olsu_0520.
Daidzin => Daidzein. Daidzin + H2O <=> Daidzein + beta-D-Glucose (R13051, EC 3.2.1.21). Catalysed by beta-glucosidase: Olsu_0060, Olsu_1723, Olsu_1724, Olsu_1725.
Genistin => Genistein. Genistin + H2O <=> Genistein + beta-D-Glucose (R13052, EC 3.2.1.21). Catalysed by beta-glucosidase: Olsu_0060, Olsu_1723, Olsu_1724, Olsu_1725.
Isoquercitrin => Quercetin. Isoquercitrin + H2O <=> Quercetin + beta-D-Glucose (R13065, EC 3.2.1.21). Catalysed by beta-glucosidase: Olsu_0060, Olsu_1723, Olsu_1724, Olsu_1725.
Quercetin <=> Taxifolin (R13067). Catalysed by flavone/flavonol reductase: Olsu_1009, Olsu_0520.
Naringenin 7-O-beta-D-glucoside => Naringenin. Naringenin 7-O-beta-D-glucoside + H2O <=> Naringenin + beta-D-Glucose (R13081, EC 3.2.1.21). Catalysed by beta-glucosidase: Olsu_0060, Olsu_1723, Olsu_1724, Olsu_1725.
Kaempferol <=> Dihydrokaempferol (R13068). Catalysed by flavone/flavonol reductase: Olsu_1009, Olsu_0520.
